Organism: Advenella kashmirensis WT001. Proteins placed by automatic annotation (unreviewed entries).

Sub-pathway: (R)-pantoate from 3-methyl-2-oxobutanoate
Step 1 of 2: 3-methyl-2-oxobutanoate hydroxymethyltransferase (EC 2.1.2.11). Genes: panB (TKWG_01970, I3U7Q6)
  (6R)-5,10-methylene-5,6,7,8-tetrahydrofolate + 3-methyl-2-oxobutanoate + H2O = 2-dehydropantoate + (6S)-5,6,7,8-tetrahydrofolate [RHEA:11824]
Step 2 of 2: 2-dehydropantoate 2-reductase (EC 1.1.1.169). Genes: TKWG_01445 (I3U7G9)
  (R)-pantoate + NADP(+) = 2-dehydropantoate + NADPH + H(+) [RHEA:16233]

Sub-pathway: (R)-pantothenate from (R)-pantoate and beta-alanine
Step 1 of 1: pantoate--beta-alanine ligase (AMP-forming) (EC 6.3.2.1). Genes: panC (TKWG_05880, I3U9F3)
  (R)-pantoate + beta-alanine + ATP = (R)-pantothenate + AMP + diphosphate + H(+) [RHEA:10912]

Pathway: (R)-pantothenate biosynthesis (cofactor biosynthesis) in Advenella kashmirensis WT001.
